# Carbohydrate metabolism > starch metabolism > biosynthesis > starch synthase activities > starch synthase (SSIII)

Organism: Solanum lycopersicum
Source: MapMan bin assignment (PLAZA 5.0)

Genes assigned to this bin (1):
- LOC100316882 (starch synthase III)

Identifier: 3.2.2.4.3
Parent bin: Carbohydrate metabolism > starch metabolism > biosynthesis > starch synthase activities
